# Photosynthesis > photophosphorylation > cytochrome b6/f complex > apocytochrome b component PetB

Organism: Lotus japonicus
Source: MapMan bin assignment (MapMan store resource 543)

Genes assigned to this bin (1):
- petB (cytochrome b6)

Identifier: 1.1.2.2
Parent bin: Photosynthesis > photophosphorylation > cytochrome b6/f complex
